S-adenosyl-L-methionine biosynthesis in Actinoallomurus bryophytorum

Class: Amino-acid biosynthesis. Proteins placed by automatic annotation (unreviewed entries).

Sub-pathway: S-adenosyl-L-methionine from L-methionine
Step 1 of 1: methionine adenosyltransferase (EC 2.5.1.6). Genes: metK (FB559_0122, A0A543CC41)
  L-methionine + ATP + H2O = S-adenosyl-L-methionine + phosphate + diphosphate [RHEA:21080]
